Phytohormone action > abscisic acid > perception and signalling > signal transducer (AIP2)
Glycine max, MapMan bin assignment (MapMan store resource 533)

Identifier: 11.1.2.2
Parent bin: Phytohormone action > abscisic acid > perception and signalling

Genes assigned to this bin (2):
- LOC100800189 (E3 ubiquitin-protein ligase AIP2)
- LOC100798732 (E3 ubiquitin-protein ligase AIP2)
